Pyruvate metabolism in Chitinimonas taiwanensis DSM 18899
Subsystem of EMBL GEMs Chitinimonas taiwanensis DSM 18899, a genome-scale metabolic model of Chitinimonas taiwanensis DSM 18899. It holds 8 reactions and 7 genes.
The model file names no subsystems; reactions are grouped by the subsystem or pathway that their identifiers have in BiGG, VMH, KEGG or MetaCyc, so a group may be only a fragment of its pathway.

- Acetate + ATP ⇌ Acetyl phosphate + ADP in the cytosol. Acetate kinase (EC 2.7.2.15), encoded by WP_072426820.1 or WP_072429798.1.
- Acetyl-CoA + Phosphate ⇌ Acetyl phosphate + CoA in the cytosol. Phosphotransacetylase (EC 2.3.1.8), encoded by WP_084658777.1.
- Acetate + ATP + CoA → Acetyl-CoA + AMP + Diphosphate in the cytosol. Acetyl-CoA synthetase (EC 6.2.1.1), encoded by WP_072427658.1.
- Ethanol + NAD+ ⇌ Acetaldehyde + H+ + NADH in the cytosol. Alcohol dehydrogenase (ethanol) (EC 1.1.1.71), encoded by WP_072428534.1.
- Acetol + H+ + NADPH → (S)-Propane-1,2-diol + NADP+ in the cytosol. Aldose reductase (acetol), no gene assigned.
- Reduced glutathione + D-Lactaldehyde + NAD+ ⇌ H+ + (R)-S-Lactoylglutathione + NADH in the cytosol. D-Lactaldehyde NAD+ oxidoreductase (glutathione-formylating), encoded by WP_072428534.1.
- D-Lactate + NAD+ ⇌ H+ + NADH + Pyruvate in the cytosol. D-lactate dehydrogenase (EC 1.1.1.28), encoded by WP_072428675.1.
- H+ + Oxaloacetate → CO2 + Pyruvate in the cytosol. Oxaloacetate decarboxylase (EC 4.1.1.3), encoded by WP_072429176.1.

Genes: WP_072426820.1, WP_072429798.1, WP_072427658.1, WP_072428534.1, WP_072428675.1, WP_072429176.1, WP_084658777.1